Organism: Polymorphobacter multimanifer. Proteins placed by automatic annotation (unreviewed entries).

Member: apolipoprotein N-acyltransferase (EC 2.3.1.269). Genes: lnt (FHS79_000316, A0A841L5C0)
  N-terminal S-1,2-diacyl-sn-glyceryl-L-cysteinyl-[lipoprotein] + a glycerophospholipid = N-acyl-S-1,2-diacyl-sn-glyceryl-L-cysteinyl-[lipoprotein] + a 2-acyl-sn-glycero-3-phospholipid + H(+) [RHEA:48228]

Pathway: lipoprotein biosynthesis (N-acyl transfer) (protein modification) in Polymorphobacter multimanifer.
